Sulfoquinovose metabolism - Mesorhizobium onobrychidis
KEGG pathway moh00566
Organism: Mesorhizobium onobrychidis (Prokaryotes > Bacteria > Alphaproteobacteria > Mesorhizobium)
The steps and any description are KEGG's general ones. This genome's genes are matched to them by orthology.

Reactions
- 6-Deoxy-6-sulfo-D-fructose => 6-Deoxy-6-sulfo-D-fructose 1-phosphate. ATP + 6-Deoxy-6-sulfo-D-fructose <=> ADP + 6-Deoxy-6-sulfo-D-fructose 1-phosphate (R10970, EC 2.7.1.184). Catalysed by sulfofructose kinase: IHQ72_07335.
- (2R)-3-Sulfolactate <=> 3-Sulfopyruvate. (2R)-3-Sulfolactate + NAD+ <=> 3-Sulfopyruvate + NADH + H+ (R07136, EC 1.1.1.37). Catalysed by malate dehydrogenase: mdh (IHQ72_04450).
